Tetrahydrofolylpolyglutamate biosynthesis in Bipolaris maydis C5

Class: Cofactor biosynthesis. Proteins placed by automatic annotation (unreviewed entries).

Member: tetrahydrofolate synthase (EC 6.3.2.17). Genes: COCHEDRAFT_1021927 (M2U778)
  (6S)-5,6,7,8-tetrahydrofolyl-(gamma-L-Glu)(n) + L-glutamate + ATP = (6S)-5,6,7,8-tetrahydrofolyl-(gamma-L-Glu)(n+1) + ADP + phosphate + H(+) [RHEA:10580]
Other members. Genes: COCHEDRAFT_1190545 (M2UW68)
